Ligand: MEPE
Organism: Canis lupus familiaris

Receptors in cell-cell communication lists:
PHEX: listed by ConnectomeDB2025; inferred from the human pair; PMID 15664000